# ABC transporters - Acetobacterium wieringae
KEGG pathway awi02010
Organism: Acetobacterium wieringae (Prokaryotes > Bacteria > Clostridia > Acetobacterium)
Derived from the reference map by orthology, which does not show that the pathway is active here.
Only part of this genome's gene assignments is listed here.
Class: Environmental Information Processing > Membrane transport

The ATP-binding cassette (ABC) transporters form one of the largest known protein families, and are widespread in bacteria, archaea, and eukaryotes. They couple ATP hydrolysis to active transport of a wide variety of substrates such as ions, sugars, lipids, sterols, peptides, proteins, and drugs. The structure of a prokaryotic ABC transporter usually consists of three components; typically two integral membrane proteins each having six transmembrane segments, two peripheral proteins that bind and hydrolyze ATP, and a periplasmic (or lipoprotein) substrate-binding protein. Many of the genes for the three components form operons as in fact observed in many bacterial and archaeal genomes. On the other hand, in a typical eukaryotic ABC transporter, the membrane spanning protein and the ATP-binding protein are fused, forming a multi-domain protein with the membrane-spanning domain (MSD) and the nucleotide-binding domain (NBD).

Interactions and regulation (reference wiring, genes placed by orthology):
Orthophosphate is linked to the complex of pstB + pstC (relation type not given).
Molybdate/Tungstate is linked to CHL1_000729 [wtpC] (relation type not given).
Tungstate is linked to CHL1_002456 [tupC] (relation type not given).
L-Glutamine is linked to CHL1_000230 [glnQ] (relation type not given).
Teichoic acid is linked to CHL1_000208 [tagH] (relation type not given).
L-Aspartate/L-Glutamate/L-Glutamine is linked to CHL1_001711 [peb1C] (relation type not given).
Spermidine/Putrescine is linked to the complex of CHL1_002458 [potA] + CHL1_002459 [potB] (relation type not given).
Molybdate is linked to CHL1_000733 [modC]/CHL1_002742 [modC] (relation type not given).
L-Arginine/L-Lysine/L-Histidine is linked to the complex of CHL1_003400 [artQ] + CHL1_001270 [artR] (relation type not given).
Betaine/Choline/L-Proline is linked to CHL1_001267 [opuA] (relation type not given).
L-Valine/L-Leucine/L-Isoleucine is linked to CHL1_002170 [livM] (relation type not given).
D-Methionine is linked to the complex of CHL1_002287 [metI] + CHL1_000290 [metQ] (relation type not given).
Nickel(2+) is linked to the complex of CHL1_000024 [nikE] + CHL1_000023 [nikD] + nikA (relation type not given).
Zinc cation is linked to CHL1_003248 [znuC] (relation type not given).
Cobalt ion is linked to the complex of cbiQ + CHL1_000455 [cbiO]/CHL1_002750 [cbiO] + CHL1_002748 [cbiN] (relation type not given).
Nickel is linked to the complex of cbiQ + CHL1_000455 [cbiO]/CHL1_002750 [cbiO] (relation type not given).

Genes:
CHL1_002170: branched-chain amino acid ABC transporter permease [K01998]
CHL1_000455: energy-coupling factor ABC transporter ATP-binding protein [K02006]
CHL1_002750: energy-coupling factor ABC transporter ATP-binding protein [K02006]
cbiQ (CHL1_000454): cobalt/nickel transport system permease protein [K02008]
cbiQ (CHL1_002417): cobalt/nickel transport system permease protein [K02008]
cbiQ (CHL1_002751): cobalt/nickel transport system permease protein [K02008]
CHL1_002748: energy-coupling factor ABC transporter substrate-binding protein [K02009]
CHL1_000733: sulfate/molybdate ABC transporter ATP-binding protein [K02017; EC 7.3.2.5]
CHL1_002742: ATP-binding cassette domain-containing protein [K02017; EC 7.3.2.5]
pstB (CHL1_001200): phosphate ABC transporter ATP-binding protein PstB [K02036; EC 7.3.2.1]
pstC (CHL1_001198): phosphate transport system permease protein [K02037]
CHL1_002287: ABC transporter permease [K02072]
CHL1_000290: MetQ/NlpA family ABC transporter substrate-binding protein [K02073]
CHL1_001267: ATP-binding cassette domain-containing protein [K05847; EC 7.6.2.9]
CHL1_002456: ABC transporter ATP-binding protein [K06857; EC 7.3.2.6]
CHL1_000208: ABC transporter ATP-binding protein [K09693; EC 7.5.2.4]
ftsX (CHL1_000994): cell division transport system permease protein [K09811]
ftsE (CHL1_000993): cell division transport system ATP-binding protein [K09812]
CHL1_003248: metal ABC transporter ATP-binding protein [K09817; EC 7.2.2.20]
CHL1_000230: amino acid ABC transporter ATP-binding protein [K10038; EC 7.4.2.1]
CHL1_001711: amino acid ABC transporter ATP-binding protein [K10041; EC 7.4.2.1]
CHL1_000024: dipeptide/oligopeptide/nickel ABC transporter ATP-binding protein [K10824; EC 7.2.2.11]
CHL1_002459: ABC transporter permease [K11071]
CHL1_002458: ABC transporter ATP-binding protein [K11072; EC 7.6.2.11]
CHL1_000729: helix-turn-helix domain-containing protein [K15497; EC 7.3.2.5, 7.3.2.6]
nikA (CHL1_000020): nickel transport system substrate-binding protein [K15584]
CHL1_000023: ABC transporter ATP-binding protein [K15587; EC 7.2.2.11]
CHL1_003400: ABC transporter permease subunit [K17077]
msr(D) (CHL1_003612): macrolide transport system ATP-binding/permease protein [K18231]
CHL1_003423: ABC transporter ATP-binding protein/permease [K18888]
abc-f (CHL1_000251): lincosamide and streptogramin A transport system ATP-binding/permease protein [K19350]
CHL1_000043: ABC transporter ATP-binding protein [K20459]
CHL1_001270: amino acid ABC transporter ATP-binding protein [K23060; EC 7.4.2.1]
